A KEGG organism pathway
Organism: Microbulbifer hydrolyticus (Prokaryotes > Bacteria > other Gammaproteobacteria > Microbulbifer)
Projected from a reference pathway through KEGG orthologs, so not all of it need apply to this organism.

[Reaction sequence 1]
Step 1: L-Aspartate => Iminoaspartate. L-Aspartate + Oxygen <=> Iminoaspartate + Hydrogen peroxide (R00481, EC 1.4.3.16). Catalysed by L-aspartate oxidase: nadB (GTQ55_11180).
Step 2: Iminoaspartate => Quinolinate. Quinolinate + 2 H2O + Orthophosphate <=> Iminoaspartate + Glycerone phosphate (R04292, EC 2.5.1.72). Catalysed by quinolinate synthase: nadA (GTQ55_04825).
Step 3: Quinolinate => Nicotinate D-ribonucleotide. Nicotinate D-ribonucleotide + Diphosphate + CO2 <=> Quinolinate + 5-Phospho-alpha-D-ribose 1-diphosphate (R03348, EC 2.4.2.19). Catalysed by nicotinate-nucleotide pyrophosphorylase (carboxylating): GTQ55_05915.
Step 4: Nicotinate D-ribonucleotide <=> Deamino-NAD+. ATP + Nicotinate D-ribonucleotide <=> Diphosphate + Deamino-NAD+ (R03005, EC 2.7.7.18). Catalysed by nicotinate-nucleotide adenylyltransferase: nadD (GTQ55_05135).
Step 5: Deamino-NAD+ => NAD+. ATP + Deamino-NAD+ + L-Glutamine + H2O <=> AMP + Diphosphate + NAD+ + L-Glutamate (R00257, EC 6.3.5.1). Catalysed by NAD+ synthase (glutamine-hydrolysing): GTQ55_04210.

[Further reactions]
Maleamate => Maleic acid. Maleic acid + Ammonia <=> Maleamate + H2O (R03540, EC 3.5.1.107). Catalysed by maleamate amidohydrolase: GTQ55_10165, GTQ55_10270.
Maleic acid <=> Fumarate (R01087, EC 5.2.1.1). Catalysed by maleate isomerase: GTQ55_10250, GTQ55_10260.
Succinate semialdehyde => Succinate. Succinate semialdehyde + NAD+ + H2O <=> Succinate + NADH + H+ (R00713, EC 1.2.1.16). Catalysed by succinate-semialdehyde dehydrogenase / glutarate-semialdehyde dehydrogenase: GTQ55_12925, GTQ55_16460.
Succinate semialdehyde => Succinate. Succinate semialdehyde + NADP+ + H2O <=> Succinate + NADPH + H+ (R00714, EC 1.2.1.16, 1.2.1.79). Catalysed by succinate-semialdehyde dehydrogenase / glutarate-semialdehyde dehydrogenase: GTQ55_12925, GTQ55_16460.
Nicotinate D-ribonucleotide => Nicotinate D-ribonucleoside. Nicotinate D-ribonucleotide + H2O <=> Nicotinate D-ribonucleoside + Orthophosphate (R03346, EC 3.1.3.5). Catalysed by 5'-nucleotidase: GTQ55_09305.
Deamino-NAD+ => Nicotinate D-ribonucleotide. Deamino-NAD+ + H2O <=> AMP + Nicotinate D-ribonucleotide (R03004, EC 3.6.1.22, 3.6.1.9). Catalysed by NAD+ diphosphatase: nudC (GTQ55_07660); nucleoside triphosphate diphosphatase: mazG (GTQ55_11095).
NAD+ => Nicotinamide D-ribonucleotide. NAD+ + H2O <=> AMP + Nicotinamide D-ribonucleotide (R00103, EC 3.6.1.22, 3.6.1.9). Catalysed by NAD+ diphosphatase: nudC; nucleoside triphosphate diphosphatase: mazG.
Nicotinamide D-ribonucleotide <=> NAD+. ATP + Nicotinamide D-ribonucleotide <=> Diphosphate + NAD+ (R00137, EC 2.7.7.18). Catalysed by nicotinate-nucleotide adenylyltransferase: nadD.
NAD+ => NADP+. ATP + NAD+ <=> ADP + NADP+ (R00104, EC 2.7.1.23). Catalysed by NAD+ kinase: GTQ55_08005.
NAD+ <=> NADP+. NADPH + NAD+ <=> NADP+ + NADH (R00112, EC 1.6.1.1). Catalysed by NAD(P) transhydrogenase: GTQ55_08265.
NAD+ <=> NADP+. NADPH + NAD+ + H+ <=> NADP+ + NADH + H+ (R13176, EC 7.1.1.1). Catalysed by proton-translocating NAD(P)+ transhydrogenase subunit alpha: GTQ55_14325; proton-translocating NAD(P)+ transhydrogenase subunit beta: pntB (GTQ55_14320).
Nicotinamide D-ribonucleotide => Nicotinate D-ribonucleotide. Nicotinamide D-ribonucleotide + H2O <=> Nicotinate D-ribonucleotide + Ammonia (R02322, EC 3.5.1.42). Catalysed by nicotinamide-nucleotide amidase: GTQ55_05720.
Nicotinamide D-ribonucleotide => Nicotinamide-beta-riboside. Nicotinamide D-ribonucleotide + H2O <=> Nicotinamide-beta-riboside + Orthophosphate (R02323, EC 3.1.3.5). Catalysed by 5'-nucleotidase: GTQ55_09305.

Name of this pathway: Nicotinate and nicotinamide metabolism - Microbulbifer hydrolyticus
KEGG pathway mhyd00760
Class: Metabolism > Metabolism of cofactors and vitamins

[Modules complete in this genome]
NAD biosynthesis, aspartate => quinolinate => NAD (M00115)
